L484_000238 targets
Morus notabilis, PlantRegMap

Method: promoter motif matches that lie in conserved elements or pass the FunTFBS conservation filter

Targets with a functional binding site (FunTFBS) (319):
L484_023456, L484_018887, L484_020372, L484_013085, L484_024213, L484_026545, L484_006541, L484_017103, L484_004460, L484_013956, L484_013705, L484_024401, L484_005354, L484_027262, L484_009089, L484_006666, L484_003462, L484_011562, L484_016525, L484_019765, L484_002542, L484_008339, L484_015585, L484_017752, L484_006755,
L484_026280, L484_027450, L484_014314, L484_003464, L484_017078, L484_004699, L484_024539, L484_026038, L484_022414, L484_018257, L484_020287, L484_022758, L484_014778, L484_010732, L484_003045, L484_010037, L484_012944, L484_015449, L484_014057, L484_002504, L484_019944, L484_007187, L484_007477, L484_004381, L484_019629,
L484_009379, L484_012460, L484_007222, L484_001690, L484_008954, L484_025019, L484_006401, L484_008331, L484_007272, L484_009109, L484_024646, L484_022198, L484_001091, L484_021772, L484_010947, L484_022449, L484_014748, L484_020442, L484_004131, L484_024240, L484_023149, L484_001920, L484_013608, L484_007721, L484_017767,
L484_018444, L484_004313, L484_017377, L484_027336, hypothetical, L484_018210, L484_009490, L484_005537, L484_002336, L484_020602, L484_012914, L484_002424, L484_005082, L484_008413, L484_022171, L484_008628, L484_021645, L484_015984, L484_008346, L484_020731, L484_012096, L484_014007, L484_018625, L484_025580, L484_000975,
L484_005803, L484_004546, L484_022156, L484_006667, L484_022084, L484_026334, L484_001590, L484_023356, L484_001538, L484_019613, L484_009816, L484_027457, L484_027548, L484_017833, L484_001658, L484_027531, L484_022623, L484_002651, L484_016931, L484_004426, L484_008681, L484_018723, L484_008795, L484_016256, L484_009389,
L484_007036, L484_012875, L484_016391, L484_022386, L484_011723, L484_013774, L484_002904, L484_010401, L484_025836, L484_004643, L484_008028, L484_004408, L484_004544, L484_026624, L484_002208, L484_015076, L484_020415, L484_004916, L484_025794, L484_015198, L484_021067, L484_018520, L484_023106, L484_016958, L484_017085,
L484_019696, L484_024972, L484_001949, CDPK-related, L484_022164, L484_016594, L484_027110, L484_016451, L484_011494, L484_010508, L484_021840, L484_016586, L484_011151, L484_011931, L484_023141, L484_008582, L484_026363, L484_017240, L484_016028, L484_025110, L484_022453, L484_015149, L484_003723, L484_023500, L484_007752,
L484_007211, L484_005877, L484_019788, L484_002636, L484_002530, L484_024067, L484_012841, L484_027826, L484_016961, Receptor-like, L484_008236, L484_010430, L484_012099, L484_009090, L484_024151, L484_004149, L484_026061, L484_024977, L484_019451, L484_020561, L484_004241, L484_005876, L484_010089, L484_015075, L484_003557,
L484_020422, L484_027794, L484_027033, L484_024883, L484_027321, L484_025004, L484_007962, L484_017617, L484_003698, L484_010438, L484_022471, L484_019247, L484_019946, L484_019866, L484_013607, L484_001099, L484_009030, L484_025945, L484_005636, L484_021682, L484_016022, L484_001257, L484_026341, L484_022799, L484_018405,
L484_017327, L484_017268, L484_027350, L484_008327, L484_009796, L484_011199, L484_008834, L484_013908, L484_027334, L484_011268, L484_009889, L484_002210, L484_021959, L484_019981, L484_023603, L484_005698, L484_020440, L484_001659, L484_027423, L484_012390, L484_003725, L484_004823, L484_011217, L484_020636, L484_002723,
L484_022964, L484_002755, L484_015840, L484_000706, L484_005234, L484_026290, L484_021121, L484_014958, L484_002642, L484_021576, L484_017116, L484_021302, L484_019751, L484_008140, L484_019460, L484_015517, L484_017459, L484_015839, L484_022519, L484_020560, L484_007559, L484_022621, L484_024146, L484_024661, L484_003212,
L484_023168, L484_022460, L484_002581, L484_010024, L484_025435, L484_022377, L484_006996, L484_004159, L484_003102, L484_006665, L484_011430, L484_023516, L484_026523, L484_027065, L484_011300, L484_015489, L484_005470, L484_020732, L484_022459, L484_009495, L484_002931, L484_017264, L484_010253, L484_007994, L484_024741,
L484_027767, L484_008091, L484_013350, L484_011360, L484_005017, L484_011722, L484_020066, L484_004652, L484_016797, L484_025449, L484_018886, L484_008033, L484_019764, L484_009682, L484_009555, L484_010142, L484_027028, L484_027254, L484_002543

Targets with a motif in a conserved element (1521):
L484_017842, L484_007467, L484_008659, L484_001222, L484_009822, L484_021537, L484_026198, L484_008511, L484_012281, L484_014940, L484_004859, L484_006627, L484_018616, L484_017819, L484_005213, L484_001930, L484_011607, L484_005671, L484_010161, L484_018683, L484_006102, L484_010965, L484_021474, L484_009759, L484_024657,
L484_018618, L484_025476, L484_012559, L484_003747, L484_026278, L484_012646, L484_018619, L484_023301, L484_020280, L484_016588, L484_002922, L484_018677, L484_022336, L484_024124, L484_009010, L484_011736, L484_011809, L484_018490, L484_007682, L484_009326, L484_000794, L484_013016, L484_014490, L484_003974, L484_005965,
L484_006847, L484_026840, L484_003960, L484_004321, L484_018748, L484_027852, L484_021852, L484_007156, L484_010899, L484_006152, L484_000756, L484_020019, L484_020016, L484_003145, L484_022827, L484_009210, L484_016098, L484_023518, L484_001155, L484_014375, L484_026272, L484_019521, L484_002486, L484_006972, L484_008500,
Protein, L484_006454, L484_009992, L484_019984, L484_017512, L484_007790, L484_016413, L484_008115, L484_022857, L484_005243, L484_021796, L484_011179, L484_009974, L484_018581, L484_006706, L484_022837, L484_015058, L484_004660, L484_017693, L484_017710, L484_006495, L484_026284, L484_019637, L484_027081, L484_003849,
L484_026287, L484_026671, L484_001890, L484_016508, L484_018370, L484_027433, L484_021568, L484_025694, L484_024076, L484_001336, L484_027628, L484_003489, L484_005506, L484_021279, L484_001043, L484_021011, L484_006389, L484_014123, L484_013291, L484_008827, L484_017513, L484_008845, L484_005425, L484_012870, L484_009266,
L484_022681, L484_027735, L484_027012, L484_001165, L484_020375, L484_002010, L484_020849, L484_010343, L484_004318, L484_003739, L484_021107, L484_010719, L484_003718, L484_001566, L484_025387, L484_019861, L484_023830, L484_014796, L484_004034, L484_009208, L484_022323, L484_002027, L484_007653, L484_023686, L484_005321,
L484_026088, L484_021134, L484_022675, L484_025404, L484_005760, L484_017463, L484_004484, L484_008798, L484_027136, L484_001331, L484_020324, L484_004478, L484_010540, L484_012892, L484_015070, L484_027954, L484_021009, L484_026809, L484_021962, L484_007339, L484_017075, L484_024511, L484_018108, L484_002890, L484_027821,
L484_007675, L484_011814, L484_008946, L484_013172, L484_018692, L484_003965, L484_007678, L484_002600, L484_018149, L484_001947, L484_007586, L484_012067, L484_012086, L484_019227, L484_002240, L484_016526, L484_027658, L484_002688, L484_005637, L484_026265, L484_003536, L484_019532, L484_026993, L484_023493, L484_008241,
L484_014809, L484_000818, L484_001229, L484_001891, L484_026094, L484_025130, L484_005120, L484_002379, L484_016914, L484_014164, L484_005805, L484_010791, L484_016677, L484_022841, L484_022445, L484_018430, L484_022961, L484_015749, L484_025132, L484_014419, L484_002791, L484_017068, L484_016965, L484_005255, L484_006034,
L484_021070, L484_023279, L484_005198, L484_021956, L484_003063, L484_005995, L484_016903, L484_004425, L484_014544, L484_024476, L484_026110, L484_001353, L484_024986, L484_020109, L484_014803, L484_018689, L484_015373, L484_021365, L484_019288, L484_025795, L484_027359, L484_022211, L484_013045, L484_015613, L484_014499,
L484_023210, L484_020347, L484_018041, L484_008890, L484_014464, L484_009836, L484_019652, L484_003577, L484_026410, L484_007083, L484_010091, L484_021727, L484_013245, L484_027978, L484_007411, L484_027084, L484_004465, L484_027473, L484_020516, L484_023393, L484_025200, L484_020353, L484_012619, L484_004581, L484_009488,
L484_018077, L484_009661, L484_006014, L484_019576, L484_001776, L484_012470, L484_006138, L484_003915, L484_001285, L484_020155, L484_025544, L484_002499, L484_007843, L484_007123, L484_010420, L484_007590, L484_016716, L484_017358, L484_024069, L484_009668, L484_002436, L484_026285, L484_019647, L484_011231, L484_023229,
L484_024837, L484_024632, L484_013871, L484_017626, L484_015572, L484_014607, L484_016955, L484_012555, L484_007021, L484_001632, L484_009129, L484_011952, L484_010671, L484_022752, L484_026393, L484_025279, L484_015078, L484_025758, L484_020688, L484_021893, L484_028086, L484_010342, L484_006533, L484_010261, L484_004766,
L484_013377, L484_027817, L484_025161, L484_006999, L484_025292, L484_010102, L484_008001, L484_007162, L484_023769, L484_007722, L484_016680, L484_019591, L484_018997, L484_026875, L484_003329, L484_024844, L484_012662, L484_003028, L484_009601, L484_027588, L484_027524, L484_008019, L484_007188, L484_010820, L484_019159,
L484_004738, L484_017603, L484_001678, L484_016431, L484_018473, L484_009288, L484_012336, L484_024979, L484_005229, L484_005567, L484_011098, L484_024630, L484_004986, L484_024399, L484_006305, L484_021023, L484_026079, L484_012583, L484_004443, L484_019343, L484_009948, L484_001066, L484_000808, L484_015072, L484_013106,
L484_020078, L484_023370, L484_007402, L484_009989, L484_008574, L484_004946, L484_019749, L484_006291, L484_022090, L484_003776, L484_017885, L484_027495, L484_002619, L484_009443, L484_022933, Uncharacterized, L484_010976, L484_017853, L484_023469, L484_018221, L484_019178, L484_025287, L484_015442, L484_008643, L484_012839,
L484_022436, L484_025884, L484_009133, L484_018096, L484_013683, L484_015019, L484_013857, L484_001631, L484_015485, L484_018985, L484_008004, L484_013678, L484_011971, L484_011796, L484_020953, L484_011071, L484_015835, L484_004350, L484_005583, L484_017093, L484_026653, L484_013868, L484_004831, L484_005557, L484_009214,
L484_001727, L484_002277, L484_026040, L484_021538, L484_028100, L484_002689, L484_026638, L484_014555, L484_012090, L484_023006, L484_023264, L484_002728, L484_015170, L484_011176, L484_012532, L484_016292, L484_024460, L484_023823, L484_003761, L484_019179, L484_026321, L484_004309, L484_001213, L484_023440, L484_004393,
L484_016259, L484_009132, L484_008161, L484_016546, L484_016535, L484_015879, L484_018295, L484_019967, L484_004092, L484_003010, L484_015067, L484_007738, L484_007352, L484_025629, L484_012289, L484_018464, L484_010345, L484_009544, L484_011320, L484_021805, L484_020504, L484_006058, L484_019852, L484_015413, L484_003246,
L484_015129, L484_015458, L484_017588, L484_009729, L484_011293, Aquaporin, L484_017764, L484_027640, L484_007158, L484_000786, L484_018020, L484_011678, L484_020250, L484_010392, L484_024467, L484_011007, L484_005308, L484_001636, L484_007030, L484_002710, L484_010098, L484_005392, L484_009556, L484_012249, L484_010712,
L484_004655, L484_019213, L484_015342, L484_020252, L484_006790, L484_022183, L484_023981, L484_020333, L484_005779, L484_010922, L484_008997, L484_017191, L484_014621, L484_017611, L484_004664, L484_024378, L484_025737, L484_022033, L484_009151, L484_017727, L484_027170, L484_011693, L484_024980, L484_017387, L484_027389,
L484_017467, L484_025755, L484_008927, L484_004852, L484_009820, L484_003213, L484_008304, L484_027335, L484_012118, L484_018856, L484_003377, L484_016795, L484_010287, L484_005236, L484_011296, L484_022890, L484_014826, L484_026593, L484_024405, L484_008689, L484_003831, L484_025883, L484_024507, L484_006217, L484_018832,
L484_025467, L484_017320, L484_006785, L484_019538, L484_007410, L484_009418, L484_010511, L484_007677, L484_009127, L484_015486, L484_019173, L484_010245, L484_005732, L484_004439, L484_011069, L484_019979, L484_008895, L484_027995, L484_006651, L484_012180, L484_015758, L484_004138, L484_017882, L484_009496, L484_020763,
L484_018228, L484_011326, L484_026364, L484_014611, L484_011664, L484_011774, L484_025421, L484_008656, L484_006696, L484_002311, L484_010402, L484_004617, L484_021724, L484_025870, L484_024952, L484_019278, L484_001746, L484_022286, L484_017351, L484_014304, L484_009438, L484_027784, L484_020412, L484_006546, L484_007204,
L484_028074, L484_023205, L484_009954, L484_016432, L484_026295, L484_002579, L484_002064, L484_002343, L484_022880, L484_007470, L484_008508, L484_006888, L484_023987, L484_004803, L484_019274, L484_025690, L484_005330, L484_014444, L484_015102, L484_013300, L484_026563, L484_007826, L484_009209, L484_002049, L484_014403,
L484_018454, L484_006189, L484_003275, L484_004654, L484_010231, L484_007573, L484_021289, L484_012708, L484_016685, L484_025811, L484_005309, L484_011803, L484_018772, L484_027132, L484_005259, L484_006026, L484_013935, L484_014213, L484_002856, L484_024647, L484_005156, L484_025299, L484_005764, L484_003064, L484_022548,
L484_025171, L484_005514, L484_021976, L484_027773, L484_010979, L484_005776, L484_002449, L484_010513, L484_005361, L484_017802, L484_027643, L484_017067, L484_026053, L484_003255, L484_013751, L484_014487, L484_014612, L484_005900, L484_022334, L484_022832, L484_020730, L484_016686, L484_006457, L484_020322, L484_007504,
L484_008063, L484_003458, L484_011901, L484_022363, L484_023161, L484_011150, L484_021459, L484_016499, L484_004349, L484_024145, L484_008921, L484_013138, L484_007858, L484_012278, L484_013363, L484_025665, L484_026530, L484_008728, L484_006064, L484_011277, L484_005706, L484_005210, L484_025591, L484_013775, L484_010972,
L484_002460, L484_008510, L484_001086, L484_004891, L484_016334, L484_019004, L484_002924, L484_027537, L484_012799, L484_007712, L484_005707, L484_020144, L484_011989, L484_015203, L484_010018, L484_013829, L484_011742, L484_026309, L484_017186, L484_011625, L484_019523, L484_010945, L484_001959, L484_020133, L484_012829,
L484_006686, L484_005582, L484_017879, L484_022447, L484_020110, L484_010886, L484_016255, L484_023507, L484_004090, L484_022075, L484_015141, L484_024922, L484_006908, L484_020675, L484_019172, L484_006047, L484_016636, L484_007532, L484_002260, L484_021140, L484_014591, L484_018172, L484_006534, L484_001001, L484_002226,
L484_017157, L484_013778, L484_007155, L484_014029, L484_002544, L484_017890, L484_015387, L484_022968, L484_020853, L484_005027, L484_018141, L484_026986, L484_017721, L484_017271, L484_012272, L484_023588, L484_023313, L484_023318, L484_006986, L484_004354, L484_005684, L484_012432, L484_013680, L484_025845, L484_005272,
L484_027343, L484_014183, L484_008863, L484_002045, L484_008908, L484_008370, L484_007038, L484_008875, L484_001979, L484_027023, L484_018976, L484_012306, L484_008517, L484_017205, L484_026571, L484_007685, L484_005290, L484_016762, L484_001912, L484_018448, L484_026619, L484_019892, L484_021182, L484_011134, L484_004435,
L484_003403, L484_001933, L484_004893, L484_017655, L484_019554, L484_021209, L484_003438, L484_027546, L484_021854, L484_012239, L484_004515, L484_023980, L484_011894, L484_016929, L484_011325, L484_009357, L484_015341, L484_020151, L484_022768, L484_003142, L484_012648, L484_014800, L484_023950, L484_022514, L484_005444,
L484_003440, L484_024051, L484_007037, L484_010330, L484_022897, L484_006744, L484_011815, L484_011734, L484_007950, L484_019087, L484_010286, L484_020188, L484_018810, L484_003821, L484_002855, L484_003258, L484_018819, L484_005515, L484_003809, L484_023352, L484_013070, L484_013570, L484_003276, L484_013511, L484_020377,
L484_021585, L484_022506, L484_007235, L484_024696, L484_023640, L484_005271, L484_005773, L484_001758, L484_012473, L484_002415, L484_007475, L484_008907, L484_016678, L484_008295, L484_006591, L484_002285, L484_002327, L484_023337, L484_024490, L484_010852, L484_024230, L484_025079, L484_009567, L484_005931, L484_020507,
L484_022772, L484_026456, L484_009600, L484_026709, L484_002891, L484_020413, L484_006626, L484_024430, L484_027679, L484_009130, L484_014991, L484_018150, L484_002350, L484_007538, L484_014620, L484_000843, L484_003165, L484_021961, L484_018575, L484_024767, L484_009960, L484_014463, L484_025217, L484_015450, L484_019697,
L484_016366, L484_011081, L484_014814, L484_002186, L484_012880, L484_013448, L484_007868, L484_016774, L484_016064, L484_005927, L484_018621, L484_018501, L484_000784, L484_015209, L484_024439, L484_018526, L484_022206, L484_024374, L484_011828, L484_012103, L484_021420, L484_010782, L484_016524, L484_002274, L484_019003,
L484_027824, L484_018173, L484_016106, L484_025693, L484_005073, L484_010275, L484_004069, L484_013190, L484_009795, L484_019980, L484_018365, L484_006707, L484_002986, L484_022431, L484_027790, L484_023907, L484_009281, L484_026291, L484_009305, L484_019841, L484_025367, L484_016578, L484_021301, L484_025437, L484_019772,
L484_021061, L484_018097, L484_010181, L484_003680, L484_018796, L484_010813, L484_020276, L484_017081, L484_016433, L484_022224, L484_012479, L484_018273, L484_026846, L484_024941, L484_017768, L484_006680, L484_019878, L484_024395, L484_010707, L484_017858, L484_006623, L484_001702, L484_019039, L484_013083, L484_009011,
L484_009422, L484_009174, L484_026909, L484_010568, L484_011655, L484_014195, L484_019584, L484_023685, L484_016307, L484_028036, L484_010321, L484_021675, L484_026117, L484_001909, L484_016303, L484_023314, L484_019319, L484_005036, L484_005286, L484_024454, L484_005325, L484_017613, L484_001777, L484_013420, L484_013654,
L484_027092, L484_016540, L484_018347, L484_007153, L484_015377, L484_003252, L484_015780, L484_027299, L484_028033, L484_022123, L484_026418, L484_018982, L484_002157, L484_005098, L484_024874, L484_022934, L484_023563, L484_023488, L484_003379, L484_026917, L484_008829, L484_001946, L484_021923, L484_023520, L484_006154,
L484_018844, L484_005541, L484_011929, L484_007535, L484_007440, L484_019631, L484_007306, L484_021702, L484_025860, L484_013404, L484_019849, L484_005157, L484_003201, L484_010059, L484_006055, L484_013784, L484_024714, L484_007922, L484_016722, L484_006738, L484_003854, L484_002384, L484_006845, L484_025322, L484_010711,
L484_016894, L484_017019, L484_009268, L484_013235, L484_003820, L484_027711, L484_017189, L484_022578, L484_005528, L484_000727, L484_027438, L484_024515, L484_014306, L484_001721, L484_003307, L484_012160, L484_012016, L484_017970, L484_011275, L484_001468, L484_022583, L484_023937, L484_006603, L484_021989, L484_024784,
L484_007966, L484_023877, L484_022328, L484_007993, L484_017132, L484_016282, L484_027404, L484_018223, L484_001926, L484_013462, L484_009294, L484_023584, L484_017466, L484_013616, L484_008541, L484_007334, L484_019161, L484_022926, L484_014458, L484_025732, L484_025029, L484_013042, L484_008936, L484_006496, L484_012967,
L484_027366, L484_005874, L484_021189, L484_021311, L484_005913, L484_003175, L484_023978, L484_005164, L484_013008, L484_006624, L484_013248, L484_023790, L484_012343, L484_016128, L484_016522, L484_018127, L484_005973, L484_015821, L484_017862, L484_012629, L484_013586, L484_011503, L484_002837, L484_012116, L484_010340,
L484_003781, L484_009380, L484_007661, L484_006490, L484_011552, L484_020555, L484_018786, L484_027648, L484_025526, L484_005558, L484_023156, L484_013527, L484_011276, L484_009780, L484_016180, L484_009267, L484_024669, L484_006406, L484_018812, L484_022051, L484_025815, L484_004552, L484_025603, L484_001892, Hydroxycinnamoyl-Coenzyme,
L484_019421, L484_012248, L484_019150, L484_020057, L484_007649, L484_001731, L484_026646, L484_015021, L484_014547, L484_004995, L484_009041, L484_018163, L484_011512, L484_022304, L484_002337, L484_006388, L484_021287, L484_013163, L484_010166, L484_017259, L484_023220, L484_007651, L484_019040, L484_026584, L484_013757,
L484_003360, L484_018485, L484_004896, L484_013228, L484_019211, L484_015308, L484_019029, L484_011054, L484_002222, L484_026632, L484_007531, L484_003618, L484_024193, L484_026270, L484_003670, L484_023349, L484_014335, L484_008658, L484_012415, L484_026570, L484_015073, L484_001931, L484_004193, L484_018576, L484_008252,
L484_027709, L484_009375, L484_017691, L484_020505, L484_021627, L484_013017, L484_019855, L484_026398, L484_021203, L484_018684, L484_005975, L484_008626, L484_018429, L484_012041, L484_001395, L484_006906, L484_017368, L484_002704, L484_001081, L484_016668, L484_016816, L484_000691, L484_008457, L484_012452, L484_011699,
L484_021653, L484_009552, L484_018078, L484_012549, L484_025036, L484_003547, L484_027933, L484_020376, L484_002253, L484_026981, L484_020711, L484_016276, L484_005563, L484_018966, L484_025601, L484_003036, L484_019870, L484_008938, L484_020331, L484_012356, L484_024569, L484_003287, L484_003629, L484_008224, L484_027965,
L484_022467, L484_015950, L484_012551, L484_011016, L484_004618, L484_004675, L484_017847, L484_003956, L484_009966, L484_000914, L484_023437, L484_004230, L484_003449, L484_004162, L484_013497, L484_001863, L484_021397, L484_011891, L484_002382, L484_007152, L484_005386, L484_014223, L484_023142, L484_010198, L484_015055,
L484_022279, L484_016561, L484_007762, L484_026847, L484_015854, L484_022107, L484_010785, L484_005632, L484_012543, L484_020600, L484_014494, L484_002597, L484_007376, L484_002225, L484_007210, L484_008699, L484_015092, L484_005350, L484_010403, L484_001883, L484_006545, L484_025754, L484_020515, L484_018773, L484_022419,
L484_010097, L484_019940, L484_003327, L484_025750, L484_011050, L484_006813, L484_007872, L484_019446, L484_023896, L484_002590, L484_010390, L484_015178, L484_003121, L484_003138, L484_006010, L484_015657, L484_028048, L484_024391, L484_022184, L484_014451, L484_017210, L484_024878, L484_009964, L484_025706, L484_022327,
L484_019633, L484_003569, L484_020930, L484_014470, L484_011660, L484_018019, L484_025682, L484_027435, L484_008175, L484_013749, L484_002011, L484_015699, L484_012524, L484_005722, L484_005552, L484_013005, L484_005666, L484_013957, L484_027274, L484_018305, L484_017888, L484_012458, L484_007909, L484_001199, L484_010001,
L484_021256, L484_002741, L484_023880, L484_017874, L484_012932, L484_016475, L484_014055, L484_011554, L484_018942, L484_012807, L484_025797, L484_002221, L484_016695, L484_004366, L484_018651, L484_020934, L484_015046, L484_013308, L484_017844, L484_025789, L484_001017, L484_006269, L484_024064, L484_001164, L484_013452,
L484_007197, L484_021910, L484_022938, L484_006164, L484_012358, L484_013051, L484_021000, L484_011888, L484_026793, L484_017418, L484_019700, L484_026821, L484_005849, L484_014910, L484_012237, L484_006610, L484_015869, L484_012581, L484_008011, L484_020536, L484_007231, L484_005145, L484_026774, L484_006145, L484_020303,
L484_017239, L484_011592, L484_002401, L484_019503, L484_000651, L484_010521, L484_007436, L484_022195, L484_018227, L484_010357, L484_007351, L484_015321, L484_025759, L484_027845, L484_008683, L484_001701, L484_008749, L484_009576, L484_008293, L484_023952, L484_015122, L484_016656, L484_007697, L484_005504, L484_016094,
L484_022355, L484_014523, L484_027006, L484_002046, L484_025637, L484_026706, L484_011280, L484_018088, L484_013152, L484_001379, L484_007277, L484_016448, L484_002994, L484_017202, L484_022667, L484_009272, L484_027260, L484_024336, L484_009734, L484_012365, L484_027417, L484_010396, L484_008990, L484_009474, L484_024621,
L484_002390, L484_027014, L484_008460, L484_024256, L484_025002, L484_003090, L484_004698, L484_023204, L484_016882, L484_018712, L484_015502, L484_014395, L484_009941, L484_002572, L484_019502, L484_018740, L484_027123, L484_015294, L484_015306, L484_022980, L484_017765, L484_000918, L484_010958, L484_020609, L484_027470,
L484_015907, L484_002681, L484_007852, L484_023570, L484_006688, L484_019785, L484_022581, L484_021928, L484_003412, L484_013581, L484_001945, L484_012355, L484_014445, L484_010745, L484_011105, L484_003174, L484_020302, L484_000827, L484_015310, L484_013620, L484_020517, L484_020355, L484_013181, L484_010103, L484_008360,
L484_003684, L484_013786, L484_019767, L484_015038, L484_013630, L484_003042, L484_022362, L484_007315, L484_009388, L484_011845, L484_003583, L484_013509, L484_001498, L484_003616, L484_011066, L484_023513, L484_011578, L484_015814, L484_020215, L484_013919, L484_009900
